Organism: Aquisalinus flavus. Proteins placed by automatic annotation (unreviewed entries).

Member: cytochrome-c oxidase (EC 7.1.1.9). Genes: GCM10011342_01360 (A0A8J2V1C0)
  4 Fe(II)-[cytochrome c] + O2 + 8 H(+)(in) = 4 Fe(III)-[cytochrome c] + 2 H2O + 4 H(+)(out) [RHEA:11436]

Pathway: oxidative phosphorylation (energy metabolism) in Aquisalinus flavus.
